Thymidylate biosynthesis in Pseudorhodobacter turbinis S12M18

Genome GCF_005234135.1 (Alphaproteobacteria); 4 of 7 orthologous groups present.

- Dcd, dCTP deaminase (COG0717; EC 3.5.4.13): EOK75_RS13530 (WP_137194616.1, 359 aa)
  dCTP + H2O + H(+) = dUTP + NH4(+)
- Dut, dUTP pyrophosphatase (dUTPase) (COG0756; EC 3.6.1.23): EOK75_RS12965 (WP_137194507.1, 151 aa)
  dUTP + H2O = dUMP + diphosphate + H(+)
- ThyX, Thymidylate synthase, FAD-dependent (COG1351; EC 2.1.1.148): EOK75_RS14505 (WP_137194810.1, 302 aa)
  dUMP + (6R)-5,10-methylene-5,6,7,8-tetrahydrofolate + NADPH + H(+) = dTMP + (6S)-5,6,7,8-tetrahydrofolate + NADP(+)
- Tmk, Thymidylate kinase (COG0125; EC 2.7.4.9): EOK75_RS12820 (WP_137194478.1, 210 aa)
  dTMP + ATP = dTDP + ADP
Not found in this genome: NrdD (COG1328), Dut2 (COG4508), ThyA (COG0207)
